Carbohydrate-active enzymes of one genome, by CAZy family (locus or protein name [GenBank protein]).
Glycoside Hydrolases (GH) in 2 proteins; GlycosylTransferases (GT) in 18 proteins

GH15 (1): JH146_0026 [AIJ04877.1]
GH57 (1): JH146_0025 [AIJ04876.1]
GT1 (1): JH146_0470 [AIJ05320.1]
GT2 (8): JH146_0621 [AIJ05470.1]; JH146_0190 [AIJ05041.1]; JH146_0051 [AIJ04902.1]; JH146_0066 [AIJ04917.1]; JH146_0067 [AIJ04918.1]; JH146_0076 [AIJ04927.1]; JH146_1465 [AIJ06307.1]; JH146_1467 [AIJ06309.1]
GT4 (3): JH146_0028 [AIJ04879.1]; JH146_0667 [AIJ05516.1]; JH146_1466 [AIJ06308.1]
GT5 (1): JH146_0029 [AIJ04880.1]
GT9 (3): JH146_0064 [AIJ04915.1]; JH146_0065 [AIJ04916.1]; JH146_1460 [AIJ06302.1]
GT35 (1): JH146_0534 [AIJ05384.1]
GT66 (1): JH146_0370 [AIJ05220.1]

This is Methanocaldococcus bathoardescens JH146.